Phenylalanine metabolism - Pectobacterium sinaloense
KEGG pathway psia00360
Organism: Pectobacterium sinaloense (Prokaryotes > Bacteria > Enterobacteria > Pectobacterium)
Derived from the reference map by orthology, which does not show that the pathway is active here.
Only part of this genome's gene assignments is listed here.
Class: Metabolism > Amino acid metabolism

Reactions:
- D-Phenylalanine <=> Phenylpyruvate. D-Phenylalanine + 2-Oxoglutarate <=> Phenylpyruvate + D-Glutamate (R01582, EC 2.6.1.21). Catalysed by D-alanine transaminase: ACSJGL_04110.
- L-Phenylalanine => 2-Phenylacetamide. L-Phenylalanine + Oxygen <=> 2-Phenylacetamide + CO2 (R00698, EC 1.11.1.21). Catalysed by catalase-peroxidase: katG (ACSJGL_06385).
